L-histidine degradation into L-glutamate in Chitinimonas arctica

Class: Amino-acid degradation. Proteins placed by automatic annotation (unreviewed entries).

Sub-pathway: N-formimidoyl-L-glutamate from L-histidine
Step 1 of 3: histidine ammonia-lyase (EC 4.3.1.3). Genes: hutH (FNU76_08060, A0A516SE72)
  L-histidine = trans-urocanate + NH4(+) [RHEA:21232]
Step 2 of 3: urocanate hydratase (EC 4.2.1.49). Genes: hutU (FNU76_08050, A0A516SDU1)
  4-imidazolone-5-propanoate = trans-urocanate + H2O [RHEA:13101]
Step 3 of 3: imidazolonepropionase (EC 3.5.2.7). Genes: hutI (FNU76_08040, A0A516SDS8)
  4-imidazolone-5-propanoate + H2O = N-formimidoyl-L-glutamate [RHEA:23660]

Sub-pathway: L-glutamate from N-formimidoyl-L-glutamate (hydrolase route)
Step 1 of 1: formimidoylglutamase (EC 3.5.3.8). Genes: hutG (FNU76_08035, A0A516SDS9)
  N-formimidoyl-L-glutamate + H2O = formamide + L-glutamate [RHEA:22492]
